Organism: Theobroma cacao
Source: CocoaCyc enzyme list, placed on PMN pathways by enzyme name (computationally predicted pathway/genome database)

Reactions in order:
1. ATP + UMP => ADP + UDP (EC 2.7.4.22, 2.7.4.14)
   enzyme: UMP kinase, encoded by Thecc.01G125500, Thecc.10G001900, Thecc.10G086800, Thecc.05G078700, Thecc.03G158400
2. ATP + UDP => ADP + UTP (EC 2.7.4.6)
   no enzyme is linked to this step in the database
3. ATP + UTP + L-glutamine + H2O => 2 H+ + ADP + phosphate + CTP + L-glutamate (EC 6.3.4.2)
   enzyme: CTP synthetase, encoded by Thecc.02G000200, Thecc.07G192400, Thecc.01G310100

Genes (8): Thecc.01G125500, Thecc.10G001900, Thecc.10G086800, Thecc.05G078700, Thecc.03G158400, Thecc.02G000200, Thecc.07G192400, Thecc.01G310100

This is the pathway UTP and CTP de novo biosynthesis

Identifier: PWY-7176
Pathway class: Pyrimidine Ribonucleotide De Novo Biosynthesis
Part of: superpathway of pyrimidine deoxyribonucleotides de novo biosynthesis; superpathway of pyrimidine ribonucleosides salvage; superpathway of pyrimidine ribonucleotides de novo biosynthesis; superpathway of pyrimidine nucleobases salvage
Linked pathways: UMP -> pyrimidine nucleobases salvage I -> UMP biosynthesis I; CTP -> pyrimidine deoxyribonucleotides de novo biosynthesis I
Evidence in the reference record: experimental

Summary (from the reference record of this pathway):
General Background Pyrimidine and purine nucleotides are found in all living organisms. They are essential components of nucleic acids, and play a crucial role in growth, development and reproduction, as well as in a large number of essential metabolic progressions such as interconversions from sugars to polysaccharides, glycoproteins and phospholipids [PMID 9576794, 12369616, 16024685, 16669783]. The de novo pyrimidine nucleotide biosynthetic pathway (see UMP biosynthesis I) converts hydrogencarbonate, L-glutamine, L-aspartate and 5-phospho-α-D-ribose 1-diphosphate (PRPP) to UMP (UMP). This pathway appears to be one of the most ancient biochemical pathways as it is evolutionary conserved in all species. UMP is subsequently converted to other pyrimidines, as described in this pathway. About This Pathway The de novo biosynthesis of pyrimidine nucleotides starts with UMP, and proceeds via UDP to UTP. CTP is only formed de novo by deamination of UTP. The first enzyme of the pathway, UMP kinase, catalyzes the phosphorylation of UMP to form UDP. The eukaryotic enzyme also catalyzes the phosphorylation of CMP to CDP, and was thus named UMP/CMP kinase [PMID 15604701]. The next enzyme in the pathway, nucleoside diphosphate kinase (NDK), catalyzes a reaction in which the terminal phosphate of a nucleoside-triphosphate is transferred to a nucleoside-diphosphate - in this case, the transfer of a phosphate from the purine ATP to the pyrimidine UDP, forming UTP. The enzyme has a broad substrate specificity, and is involved in the biosynthesis of several nucleoside-triphosphates, including formation of CTP from CDP. In the plant Arabidopsis thaliana the enzyme is encoded by a small gene family and has been demonstrated to mediate polar auxin transport [PMID 15927941] and interact with other proteins conferring stress tolerance [PMID 12506203]. Interconversion between thymidine and cytidine nucleotides is made possible by the glutamine (or ammonia)-dependent enzyme CTP synthase.
